Glaucoma 1, Open Angle, B
Mus musculus, Rat Genome Database disease ontology annotations

Identifier: DOID:9003605
Synonyms: GLC1B
Parent terms: is a primary open angle glaucoma
Evidence codes: ISO sequence orthology

Genes annotated directly (1):
- Fastkd1 (FAST kinase domains 1): ISO from ClinVar
